A KEGG organism pathway
Organism: Pseudomonas bambusae (Prokaryotes > Bacteria > other Gammaproteobacteria > Pseudomonas)
Derived from the reference map by orthology, which does not show that the pathway is active here.
Only part of this genome's gene assignments is listed here.

Reactions
* 4-Aminobutanoate <=> Succinate semialdehyde. 4-Aminobutanoate + 2-Oxoglutarate <=> Succinate semialdehyde + L-Glutamate (R01648, EC 2.6.1.19). Catalysed by 4-aminobutyrate aminotransferase / (S)-3-amino-2-methylpropionate transaminase / 5-aminovalerate transaminase: AAEO81_24410, gabT (AAEO81_30060); 5-aminovalerate/4-aminobutyrate aminotransferase: gabT (AAEO81_01725).
* Acetoacetate <=> Acetoacetyl-CoA. Succinyl-CoA + Acetoacetate <=> Succinate + Acetoacetyl-CoA (R00410, EC 2.8.3.5). Catalysed by 3-oxoacid CoA-transferase subunit A: AAEO81_22080.
* Succinate <=> Fumarate. Quinone + Succinate <=> Hydroquinone + Fumarate (R02164, EC 1.3.5.1). Catalysed by succinate dehydrogenase flavoprotein subunit: sdhA (AAEO81_20495); succinate dehydrogenase membrane anchor subunit: sdhD (AAEO81_20500).
* Pyruvate => (S)-2-Acetolactate. (S)-2-Acetolactate + CO2 <=> 2 Pyruvate (R00226, EC 2.2.1.6). Catalysed by acetolactate synthase I/III small subunit: ilvN (AAEO81_04725).
* Crotonoyl-CoA <=> (S)-3-Hydroxybutanoyl-CoA. (S)-3-Hydroxybutanoyl-CoA <=> Crotonoyl-CoA + H2O (R03026, EC 4.2.1.17). Catalysed by 3-hydroxyacyl-CoA dehydrogenase / enoyl-CoA hydratase / 3-hydroxybutyryl-CoA epimerase: AAEO81_11420; 3-hydroxyacyl-CoA dehydrogenase / enoyl-CoA hydratase / 3-hydroxybutyryl-CoA epimerase / enoyl-CoA isomerase: fadB (AAEO81_19990).
* (S)-3-Hydroxybutanoyl-CoA <=> Acetoacetyl-CoA. (S)-3-Hydroxybutanoyl-CoA + NAD+ <=> Acetoacetyl-CoA + NADH + H+ (R01975, EC 1.1.1.35). Catalysed by 3-hydroxyacyl-CoA dehydrogenase / enoyl-CoA hydratase / 3-hydroxybutyryl-CoA epimerase: AAEO81_11420; 3-hydroxyacyl-CoA dehydrogenase / enoyl-CoA hydratase / 3-hydroxybutyryl-CoA epimerase / enoyl-CoA isomerase: fadB.
* (S)-3-Hydroxybutanoyl-CoA <=> (R)-3-Hydroxybutanoyl-CoA (R03276, EC 5.1.2.3). Catalysed by 3-hydroxyacyl-CoA dehydrogenase / enoyl-CoA hydratase / 3-hydroxybutyryl-CoA epimerase: AAEO81_11420; 3-hydroxyacyl-CoA dehydrogenase / enoyl-CoA hydratase / 3-hydroxybutyryl-CoA epimerase / enoyl-CoA isomerase: fadB.

The pathway described above: Butanoate metabolism - Pseudomonas bambusae
KEGG pathway pbab00650
Class: Metabolism > Carbohydrate metabolism
